Pathway: Thiamine metabolism - Thermoflexus hugenholtzii
KEGG pathway thug00730
Organism: Thermoflexus hugenholtzii (Prokaryotes > Bacteria > Chloroflexota > Thermoflexus)
Genes are placed on KEGG's reference pathway by orthology. The organism may not use every step.
Only part of this genome's gene assignments is listed here.
Class: Metabolism > Metabolism of cofactors and vitamins

## Thiamine biosynthesis, prokaryotes, AIR (+ DXP/glycine) => TMP/TPP (module M00895, partly present)
1) Sulfur-carrier protein => Adenylyl-[sulfur-carrier protein]. Reaction R07459.
2) Adenylyl-[sulfur-carrier protein] => Thiocarboxy-[sulfur-carrier protein]. [Enzyme]-S-sulfanylcysteine + Adenylyl-[sulfur-carrier protein] + Reduced acceptor <=> AMP + Thiocarboxy-[sulfur-carrier protein] + [Enzyme]-cysteine + Acceptor (R07461, EC 2.8.1.4). Catalysed by tRNA uracil 4-sulfurtransferase: thiI (KNN16_11225).
3) New starting compound: Glycine => Iminoglycine. Glycine + Oxygen <=> Iminoglycine + Hydrogen peroxide (R07463, EC 1.4.3.19). Catalysed by glycine oxidase: thiO (KNN16_00120).
4) 1-Deoxy-D-xylulose 5-phosphate + Iminoglycine + Thiocarboxy-[sulfur-carrier protein] => 2-[(2R,5Z)-2-Carboxy-4-methylthiazol-5(2H)-ylidene]ethyl phosphate. 1-Deoxy-D-xylulose 5-phosphate + Iminoglycine + Thiocarboxy-[sulfur-carrier protein] <=> 2-[(2R,5Z)-2-Carboxy-4-methylthiazol-5(2H)-ylidene]ethyl phosphate + Sulfur-carrier protein + 2 H2O (R10247, EC 2.8.1.10). Catalysed by thiazole synthase: KNN16_00130.
5) 2-[(2R,5Z)-2-Carboxy-4-methylthiazol-5(2H)-ylidene]ethyl phosphate => 2-(2-Carboxy-4-methylthiazol-5-yl)ethyl phosphate. Reaction R09977.
6) New starting compound: Aminoimidazole ribotide => 4-Amino-2-methyl-5-(phosphooxymethyl)pyrimidine. Reaction R03472.
7) 4-Amino-2-methyl-5-(phosphooxymethyl)pyrimidine => 4-Amino-5-hydroxymethyl-2-methylpyrimidine diphosphate. ATP + 4-Amino-2-methyl-5-(phosphooxymethyl)pyrimidine <=> ADP + 4-Amino-5-hydroxymethyl-2-methylpyrimidine diphosphate (R04509, EC 2.7.4.7). Catalysed by hydroxymethylpyrimidine/phosphomethylpyrimidine kinase: thiD (KNN16_05000).
8) 4-Amino-5-hydroxymethyl-2-methylpyrimidine diphosphate + 2-(2-Carboxy-4-methylthiazol-5-yl)ethyl phosphate => Thiamin monophosphate. 4-Amino-5-hydroxymethyl-2-methylpyrimidine diphosphate + 2-(2-Carboxy-4-methylthiazol-5-yl)ethyl phosphate <=> Thiamin monophosphate + Diphosphate + CO2 (R10712, EC 2.5.1.3). Catalysed by thiamine-phosphate pyrophosphorylase: thiE (KNN16_00135), thiE (KNN16_04995).
9) Thiamin monophosphate => Thiamin diphosphate. Reaction R00617.

## Thiamine salvage pathway, HMP/HET => TMP (module M00899, partly present)
1) 5-(2-Hydroxyethyl)-4-methylthiazole => 4-Methyl-5-(2-phosphooxyethyl)thiazole. Reaction R04448.
2) New starting compound: 4-Amino-5-hydroxymethyl-2-methylpyrimidine => 4-Amino-2-methyl-5-(phosphooxymethyl)pyrimidine. ATP + 4-Amino-5-hydroxymethyl-2-methylpyrimidine <=> ADP + 4-Amino-2-methyl-5-(phosphooxymethyl)pyrimidine (R03471, EC 2.7.1.49). Catalysed by hydroxymethylpyrimidine/phosphomethylpyrimidine kinase: thiD.
3) 4-Amino-2-methyl-5-(phosphooxymethyl)pyrimidine => 4-Amino-5-hydroxymethyl-2-methylpyrimidine diphosphate. Reaction R04509 (thiD), as in step 7 of module M00895.
4) 4-Amino-5-hydroxymethyl-2-methylpyrimidine diphosphate + 4-Methyl-5-(2-phosphooxyethyl)thiazole => Thiamin monophosphate. 4-Amino-5-hydroxymethyl-2-methylpyrimidine diphosphate + 4-Methyl-5-(2-phosphooxyethyl)thiazole <=> Diphosphate + Thiamin monophosphate (R03223, EC 2.5.1.3). Catalysed by thiamine-phosphate pyrophosphorylase: thiE.

## Further reactions
- Thiamin monophosphate => Thiamine. Thiamin monophosphate + H2O <=> Thiamine + Orthophosphate (R02135, EC 3.1.3.100). Catalysed by ribosome biogenesis GTPase / thiamine phosphate phosphatase: rsgA (KNN16_01825).
- Thiamine => Thiamin diphosphate. ATP + Thiamine <=> AMP + Thiamin diphosphate (R00619, EC 2.7.6.2). Catalysed by thiamine pyrophosphokinase: KNN16_02825.
- Thiamin diphosphate => Thiamin monophosphate. Thiamin diphosphate + H2O <=> Thiamin monophosphate + Orthophosphate (R00615, EC 3.6.1.-). Catalysed by ribosome biogenesis GTPase / thiamine phosphate phosphatase: rsgA.
- Thiamin diphosphate => Thiamin triphosphate. Thiamin diphosphate + ADP <=> Thiamin triphosphate + AMP (R11319, EC 2.7.4.3). Catalysed by adenylate kinase: KNN16_00725.
- Thiamine => 4-Amino-5-hydroxymethyl-2-methylpyrimidine + 5-(2-Hydroxyethyl)-4-methylthiazole. Thiamine + H2O <=> 4-Amino-5-hydroxymethyl-2-methylpyrimidine + 5-(2-Hydroxyethyl)-4-methylthiazole + H+ (R02133, EC 3.5.99.2). Catalysed by thiaminase (transcriptional activator TenA): KNN16_14490.
- 4-Amino-5-aminomethyl-2-methylpyrimidine => 4-Amino-5-hydroxymethyl-2-methylpyrimidine. 4-Amino-5-aminomethyl-2-methylpyrimidine + H2O <=> 4-Amino-5-hydroxymethyl-2-methylpyrimidine + Ammonia (R09993, EC 3.5.99.2). Catalysed by thiaminase (transcriptional activator TenA): KNN16_14490.
- [Enzyme]-cysteine + L-Cysteine => [Enzyme]-S-sulfanylcysteine. [Enzyme]-cysteine + L-Cysteine <=> [Enzyme]-S-sulfanylcysteine + L-Alanine (R07460, EC 2.8.1.7). Catalysed by cysteine desulfurase: KNN16_08970.
